A KEGG organism pathway
Organism: Paenibacillus woosongensis (Prokaryotes > Bacteria > Bacilli > Paenibacillus)
Projected from a reference pathway through KEGG orthologs, so not all of it need apply to this organism.

Reaction sequence 1
1) 5-Phospho-alpha-D-ribose 1-diphosphate + L-Glutamine => 5-Phosphoribosylamine. 5-Phosphoribosylamine + Diphosphate + L-Glutamate <=> L-Glutamine + 5-Phospho-alpha-D-ribose 1-diphosphate + H2O (R01072, EC 2.4.2.14). Catalysed by amidophosphoribosyltransferase: purF (QNH46_04535).
2) 5-Phosphoribosylamine => 5'-Phosphoribosylglycinamide. ATP + 5-Phosphoribosylamine + Glycine <=> ADP + Orthophosphate + 5'-Phosphoribosylglycinamide (R04144, EC 6.3.4.13). Catalysed by phosphoribosylamine---glycine ligase: purD (QNH46_04555).
3) 5'-Phosphoribosylglycinamide => 5'-Phosphoribosyl-N-formylglycinamide. 10-Formyltetrahydrofolate + 5'-Phosphoribosylglycinamide <=> Tetrahydrofolate + 5'-Phosphoribosyl-N-formylglycinamide (R04325, EC 2.1.2.2). Catalysed by phosphoribosylglycinamide formyltransferase 1: purN (QNH46_04545). Alternatively: Formate + ATP + 5'-Phosphoribosylglycinamide <=> ADP + Orthophosphate + 5'-Phosphoribosyl-N-formylglycinamide (R06974, EC 6.3.1.21). Catalysed by phosphoribosylglycinamide formyltransferase 2: purT (QNH46_14105).
4) 5'-Phosphoribosyl-N-formylglycinamide => 2-(Formamido)-N1-(5'-phosphoribosyl)acetamidine. ATP + 5'-Phosphoribosyl-N-formylglycinamide + L-Glutamine + H2O <=> ADP + Orthophosphate + 2-(Formamido)-N1-(5'-phosphoribosyl)acetamidine + L-Glutamate (R04463, EC 6.3.5.3). Catalysed by phosphoribosylformylglycinamidine synthase subunit PurS: purS (QNH46_04520); phosphoribosylformylglycinamidine synthase subunit PurQ / glutaminase: purQ (QNH46_04525); phosphoribosylformylglycinamidine synthase subunit PurL: purL (QNH46_04530).
5) 2-(Formamido)-N1-(5'-phosphoribosyl)acetamidine => Aminoimidazole ribotide. ATP + 2-(Formamido)-N1-(5'-phosphoribosyl)acetamidine <=> ADP + Orthophosphate + Aminoimidazole ribotide (R04208, EC 6.3.3.1). Catalysed by phosphoribosylformylglycinamidine cyclo-ligase: purM (QNH46_04540).
6) Aminoimidazole ribotide => 5-Carboxyamino-1-(5-phospho-D-ribosyl)imidazole. ATP + Aminoimidazole ribotide + HCO3- <=> ADP + Orthophosphate + 5-Carboxyamino-1-(5-phospho-D-ribosyl)imidazole (R07404, EC 6.3.4.18). Catalysed by 5-(carboxyamino)imidazole ribonucleotide synthase: purK (QNH46_04505).
7) 5-Carboxyamino-1-(5-phospho-D-ribosyl)imidazole <=> 1-(5-Phospho-D-ribosyl)-5-amino-4-imidazolecarboxylate (R07405, EC 5.4.99.18). Catalysed by 5-(carboxyamino)imidazole ribonucleotide mutase: purE (QNH46_04500).
8) 1-(5-Phospho-D-ribosyl)-5-amino-4-imidazolecarboxylate <=> 1-(5'-Phosphoribosyl)-5-amino-4-(N-succinocarboxamide)-imidazole. ATP + 1-(5-Phospho-D-ribosyl)-5-amino-4-imidazolecarboxylate + L-Aspartate <=> ADP + Orthophosphate + 1-(5'-Phosphoribosyl)-5-amino-4-(N-succinocarboxamide)-imidazole (R04591, EC 6.3.2.6). Catalysed by phosphoribosylaminoimidazole-succinocarboxamide synthase: QNH46_04515, QNH46_10320.
9) 1-(5'-Phosphoribosyl)-5-amino-4-(N-succinocarboxamide)-imidazole <=> 1-(5'-Phosphoribosyl)-5-amino-4-imidazolecarboxamide. 1-(5'-Phosphoribosyl)-5-amino-4-(N-succinocarboxamide)-imidazole <=> Fumarate + 1-(5'-Phosphoribosyl)-5-amino-4-imidazolecarboxamide (R04559, EC 4.3.2.2). Catalysed by adenylosuccinate lyase: purB (QNH46_04510).
10) 1-(5'-Phosphoribosyl)-5-amino-4-imidazolecarboxamide => 1-(5'-Phosphoribosyl)-5-formamido-4-imidazolecarboxamide. 10-Formyltetrahydrofolate + 1-(5'-Phosphoribosyl)-5-amino-4-imidazolecarboxamide <=> Tetrahydrofolate + 1-(5'-Phosphoribosyl)-5-formamido-4-imidazolecarboxamide (R04560, EC 2.1.2.3). Catalysed by phosphoribosylaminoimidazolecarboxamide formyltransferase / IMP cyclohydrolase: purH (QNH46_04550).
11) 1-(5'-Phosphoribosyl)-5-formamido-4-imidazolecarboxamide <=> IMP. IMP + H2O <=> 1-(5'-Phosphoribosyl)-5-formamido-4-imidazolecarboxamide (R01127, EC 3.5.4.10). Catalysed by phosphoribosylaminoimidazolecarboxamide formyltransferase / IMP cyclohydrolase: purH.

Reaction sequence 2
1) IMP => Xanthosine 5'-phosphate. IMP + NAD+ + H2O <=> Xanthosine 5'-phosphate + NADH + H+ (R01130, EC 1.1.1.205). Catalysed by IMP dehydrogenase: guaB (QNH46_00415).
2) Xanthosine 5'-phosphate => GMP. ATP + Xanthosine 5'-phosphate + Ammonia <=> AMP + Diphosphate + GMP (R01230, EC 6.3.5.2). Catalysed by GMP synthase (glutamine-hydrolysing): guaA (QNH46_04185). Alternatively: ATP + Xanthosine 5'-phosphate + L-Glutamine + H2O <=> AMP + Diphosphate + GMP + L-Glutamate (R01231, EC 6.3.5.2). Catalysed by GMP synthase (glutamine-hydrolysing): guaA.
3) GMP <=> GDP. ATP + GMP <=> ADP + GDP (R00332, EC 2.7.4.8). Catalysed by guanylate kinase: gmk (QNH46_15475).
4) GDP <=> GTP. ATP + GDP <=> ADP + GTP (R00330, EC 2.7.4.6). Catalysed by nucleoside-diphosphate kinase: ndk (QNH46_14510).

Reaction sequence 3
1) IMP => N6-(1,2-Dicarboxyethyl)-AMP. GTP + IMP + L-Aspartate <=> GDP + Orthophosphate + N6-(1,2-Dicarboxyethyl)-AMP (R01135, EC 6.3.4.4). Catalysed by adenylosuccinate synthase: QNH46_24145.
2) N6-(1,2-Dicarboxyethyl)-AMP => AMP. N6-(1,2-Dicarboxyethyl)-AMP <=> Fumarate + AMP (R01083, EC 4.3.2.2). Catalysed by adenylosuccinate lyase: purB.
3) AMP <=> ADP. ATP + AMP <=> 2 ADP (R00127, EC 2.7.4.3). Catalysed by adenylate kinase: QNH46_01445, QNH46_21445.
4) ADP <=> ATP. ATP + NDP <=> ADP + Nucleoside triphosphate (R00331, EC 2.7.4.6). Catalysed by nucleoside-diphosphate kinase: ndk.

Reaction sequence 4
1) ADP => dADP. dADP + Thioredoxin disulfide + H2O <=> Thioredoxin + ADP (R02017, EC 1.17.4.1). Catalysed by ribonucleoside-diphosphate reductase alpha chain: QNH46_03350, QNH46_09880, nrdE (QNH46_13925); ribonucleoside-diphosphate reductase beta chain: QNH46_03345, nrdF (QNH46_13920).
2) dADP <=> dATP. ATP + dADP <=> ADP + dATP (R01137, EC 2.7.4.6). Catalysed by nucleoside-diphosphate kinase: ndk.
3) New starting compound: GDP => dGDP. dGDP + Thioredoxin disulfide + H2O <=> GDP + Thioredoxin (R02019, EC 1.17.4.1). Catalysed by ribonucleoside-diphosphate reductase alpha chain: QNH46_03350, QNH46_09880, nrdE; ribonucleoside-diphosphate reductase beta chain: QNH46_03345, nrdF.
4) dGDP <=> dGTP. ATP + dGDP <=> ADP + dGTP (R01857, EC 2.7.4.6). Catalysed by nucleoside-diphosphate kinase: ndk.
5) New starting compound: CDP => dCDP. dCDP + Thioredoxin disulfide + H2O <=> Thioredoxin + CDP (R02024, EC 1.17.4.1). Catalysed by ribonucleoside-diphosphate reductase alpha chain: QNH46_03350, QNH46_09880, nrdE; ribonucleoside-diphosphate reductase beta chain: QNH46_03345, nrdF.
6) dCDP => dCTP. ATP + dCDP <=> ADP + dCTP (R02326, EC 2.7.4.6). Catalysed by nucleoside-diphosphate kinase: ndk.
7) New starting compound: UDP => dUDP. dUDP + Thioredoxin disulfide + H2O <=> Thioredoxin + UDP (R02018, EC 1.17.4.1). Catalysed by ribonucleoside-diphosphate reductase alpha chain: QNH46_03350, QNH46_09880, nrdE; ribonucleoside-diphosphate reductase beta chain: QNH46_03345, nrdF.
8) dUDP => dUTP. ATP + dUDP <=> ADP + dUTP (R02331, EC 2.7.4.6). Catalysed by nucleoside-diphosphate kinase: ndk.

Reaction sequence 5 (genes listed for only part of it)
1) AMP => IMP. Reaction R00181. No gene is listed for this step.
2) IMP => Inosine. IMP + H2O <=> Inosine + Orthophosphate (R01126, EC 3.1.3.5). Catalysed by 5'-nucleotidase: QNH46_08430, QNH46_02780, QNH46_23940.
3) From the substrate of step 1: AMP => Adenosine. AMP + H2O <=> Adenosine + Orthophosphate (R00183, EC 3.1.3.5). Catalysed by 5'-nucleotidase: QNH46_08430, QNH46_02780, QNH46_23940.
4) Adenosine => Inosine. Adenosine + H2O <=> Inosine + Ammonia (R01560, EC 3.5.4.4). Catalysed by purine-nucleoside/S-methyl-5'-thioadenosine phosphorylase / adenosine deaminase: pgeF (QNH46_16075).
5) Inosine <=> Hypoxanthine. Inosine + Orthophosphate <=> Hypoxanthine + alpha-D-Ribose 1-phosphate (R01863, EC 2.4.2.1). Catalysed by purine-nucleoside phosphorylase: QNH46_14835; purine-nucleoside phosphorylase: deoD (QNH46_20815), deoD (QNH46_23350); purine-nucleoside/S-methyl-5'-thioadenosine phosphorylase / adenosine deaminase: pgeF.
6) Hypoxanthine => Xanthine. Hypoxanthine + NAD+ + H2O <=> Xanthine + NADH + H+ (R01768, EC 1.17.1.4). Catalysed by xanthine dehydrogenase molybdenum-binding subunit: QNH46_13690, QNH46_13700.
7) Xanthine => Urate. Xanthine + NAD+ + H2O <=> Urate + NADH + H+ (R02103, EC 1.17.1.4). Catalysed by xanthine dehydrogenase molybdenum-binding subunit: QNH46_13690, QNH46_13700.

Reaction sequence 6 (genes listed for only part of it)
1) GMP => Guanosine. GMP + H2O <=> Guanosine + Orthophosphate (R01227, EC 3.1.3.5). Catalysed by 5'-nucleotidase: QNH46_08430, QNH46_02780, QNH46_23940.
2) Guanosine <=> Guanine. Guanosine + Orthophosphate <=> Guanine + alpha-D-Ribose 1-phosphate (R02147, EC 2.4.2.1). Catalysed by purine-nucleoside phosphorylase: QNH46_14835; purine-nucleoside phosphorylase: deoD; purine-nucleoside/S-methyl-5'-thioadenosine phosphorylase / adenosine deaminase: pgeF.
3) Guanine => Xanthine. Reaction R01676. No gene is listed for this step.
4) Xanthine => Urate. Reaction R02103 (QNH46_13690, QNH46_13700), as in step 7 of reaction sequence 5.

Further reactions
* D-Ribose 5-phosphate => 5-Phospho-alpha-D-ribose 1-diphosphate. ATP + D-Ribose 5-phosphate <=> AMP + 5-Phospho-alpha-D-ribose 1-diphosphate (R01049, EC 2.7.6.1). Catalysed by ribose-phosphate pyrophosphokinase: QNH46_00190, QNH46_00805.
* 1-(5'-Phosphoribosyl)-5-amino-4-imidazolecarboxamide <=> 5-Amino-4-imidazolecarboxyamide. 1-(5'-Phosphoribosyl)-5-amino-4-imidazolecarboxamide + Diphosphate <=> 5-Amino-4-imidazolecarboxyamide + 5-Phospho-alpha-D-ribose 1-diphosphate (R04378, EC 2.4.2.7). Catalysed by adenine phosphoribosyltransferase: QNH46_18205.
* Adenine => Hypoxanthine. Adenine + H2O <=> Hypoxanthine + Ammonia (R01244, EC 3.5.4.2). Catalysed by adenine deaminase: ade (QNH46_00940), QNH46_12855.
* Hypoxanthine => IMP. IMP + Diphosphate <=> Hypoxanthine + 5-Phospho-alpha-D-ribose 1-diphosphate (R01132, EC 2.4.2.8). Catalysed by hypoxanthine phosphoribosyltransferase: hpt (QNH46_00295).
* Adenine <=> Deoxyadenosine. Deoxyadenosine + Orthophosphate <=> Adenine + 2-Deoxy-D-ribose 1-phosphate (R02557, EC 2.4.2.1). Catalysed by purine-nucleoside phosphorylase: QNH46_14835; purine-nucleoside phosphorylase: deoD.
* dAMP <=> dADP. ATP + dAMP <=> ADP + dADP (R01547, EC 2.7.4.3). Catalysed by adenylate kinase: QNH46_01445, QNH46_21445.
* dAMP <=> Deoxyadenosine. dAMP + H2O <=> Deoxyadenosine + Orthophosphate (R02088, EC 3.1.3.5, 3.1.3.89). Catalysed by 5'-nucleotidase: QNH46_08430, QNH46_02780, QNH46_23940; 5'-deoxynucleotidase: yfbR (QNH46_08905).
* Deoxyinosine <=> Hypoxanthine. Deoxyinosine + Orthophosphate <=> Hypoxanthine + 2-Deoxy-D-ribose 1-phosphate (R02748, EC 2.4.2.1). Catalysed by purine-nucleoside phosphorylase: QNH46_14835; purine-nucleoside phosphorylase: deoD.
* AMP <=> Adenine. AMP + Diphosphate <=> Adenine + 5-Phospho-alpha-D-ribose 1-diphosphate (R00190, EC 2.4.2.7). Catalysed by adenine phosphoribosyltransferase: QNH46_18205.
* Adenosine <=> Adenine. Adenosine + Orthophosphate <=> Adenine + alpha-D-Ribose 1-phosphate (R01561, EC 2.4.2.1). Catalysed by purine-nucleoside phosphorylase: QNH46_14835; purine-nucleoside phosphorylase: deoD; purine-nucleoside/S-methyl-5'-thioadenosine phosphorylase / adenosine deaminase: pgeF.
* Xanthine => Xanthosine 5'-phosphate. Xanthosine 5'-phosphate + Diphosphate <=> Xanthine + 5-Phospho-alpha-D-ribose 1-diphosphate (R02142, EC 2.4.2.22, 2.4.2.8). Catalysed by hypoxanthine phosphoribosyltransferase: hpt; xanthine phosphoribosyltransferase: QNH46_03705, QNH46_09720.
* Xanthosine 5'-phosphate => Xanthosine. Xanthosine 5'-phosphate + H2O <=> Xanthosine + Orthophosphate (R02719, EC 3.1.3.5). Catalysed by 5'-nucleotidase: QNH46_08430, QNH46_02780, QNH46_23940.
* Xanthosine <=> Xanthine. Xanthosine + Orthophosphate <=> Xanthine + alpha-D-Ribose 1-phosphate (R02297, EC 2.4.2.1). Catalysed by purine-nucleoside phosphorylase: QNH46_14835; purine-nucleoside phosphorylase: deoD.
* Allantoate => (S)-Ureidoglycine. Allantoate + H2O <=> (S)-Ureidoglycine + Ammonia + CO2 (R02423, EC 3.5.3.9). Catalysed by allantoate deiminase: QNH46_19620.
* ATP => 3',5'-Cyclic AMP. ATP <=> 3',5'-Cyclic AMP + Diphosphate (R00089, EC 4.6.1.1). Catalysed by adenylate cyclase: QNH46_06110.
* 3',5'-Cyclic AMP => AMP. 3',5'-Cyclic AMP + H2O <=> AMP (R00191, EC 3.1.4.53). Catalysed by 3',5'-cyclic-AMP phosphodiesterase: QNH46_17125.
* ATP => dATP. ATP + Formate <=> dATP + CO2 + H2O (R11634, EC 1.1.98.6). Catalysed by ribonucleoside-triphosphate reductase (formate): QNH46_03360.
* Guanine => GMP. GMP + Diphosphate <=> Guanine + 5-Phospho-alpha-D-ribose 1-diphosphate (R01229, EC 2.4.2.22, 2.4.2.8). Catalysed by hypoxanthine phosphoribosyltransferase: hpt; xanthine phosphoribosyltransferase: QNH46_03705, QNH46_09720.
* dGTP => dGMP. dGTP + H2O <=> dGMP + Diphosphate (R01855, EC 3.6.1.-). Catalysed by XTP/dITP diphosphohydrolase: QNH46_06985.
* dGMP <=> Deoxyguanosine. dGMP + H2O <=> Deoxyguanosine + Orthophosphate (R01968, EC 3.1.3.5, 3.1.3.89). Catalysed by 5'-nucleotidase: QNH46_08430, QNH46_02780, QNH46_23940; 5'-deoxynucleotidase: yfbR.
* dGMP <=> dGDP. ATP + dGMP <=> ADP + dGDP (R02090, EC 2.7.4.8). Catalysed by guanylate kinase: gmk.
* N6-Succino-2-amino-2'-deoxyadenylate => dZMP. N6-Succino-2-amino-2'-deoxyadenylate <=> dZMP + Fumarate (R12851, EC 4.3.2.2). Catalysed by adenylosuccinate lyase: purB.
* dZMP => dZDP. dZMP + ATP <=> dZDP + ADP (R12852, EC 2.7.4.8). Catalysed by guanylate kinase: gmk.
* dZDP => dZTP. dZDP + ATP <=> dZTP + ADP (R12853, EC 2.7.4.6). Catalysed by nucleoside-diphosphate kinase: ndk.
* Deoxyguanosine <=> Guanine. Deoxyguanosine + Orthophosphate <=> Guanine + 2-Deoxy-D-ribose 1-phosphate (R01969, EC 2.4.2.1). Catalysed by purine-nucleoside phosphorylase: QNH46_14835; purine-nucleoside phosphorylase: deoD.
* GTP => Guanosine 3'-diphosphate 5'-triphosphate. ATP + GTP <=> AMP + Guanosine 3'-diphosphate 5'-triphosphate (R00429, EC 2.7.6.5). Catalysed by GTP diphosphokinase / guanosine-3',5'-bis(diphosphate) 3'-diphosphatase: QNH46_18185; GTP pyrophosphokinase: QNH46_03680, QNH46_09670, QNH46_10360.
* Guanosine 3',5'-bis(diphosphate) <=> GDP. Guanosine 3',5'-bis(diphosphate) + H2O <=> GDP + Diphosphate (R00336, EC 3.1.7.2). Catalysed by GTP diphosphokinase / guanosine-3',5'-bis(diphosphate) 3'-diphosphatase: QNH46_18185.
* GTP => 3',5'-Cyclic GMP. GTP <=> 3',5'-Cyclic GMP + Diphosphate (R00434, EC 4.6.1.1). Catalysed by adenylate cyclase: QNH46_06110.
* GTP => dGTP. GTP + Formate <=> dGTP + CO2 + H2O (R11633, EC 1.1.98.6). Catalysed by ribonucleoside-triphosphate reductase (formate): QNH46_03360.
* IDP <=> ITP. ATP + IDP <=> ADP + ITP (R00722, EC 2.7.4.6). Catalysed by nucleoside-diphosphate kinase: ndk.
* ITP => IMP. ITP + H2O <=> IMP + Diphosphate (R00720, EC 3.6.1.66). Catalysed by XTP/dITP diphosphohydrolase: QNH46_06985.
* ADP-ribose => D-Ribose 5-phosphate. ADP-ribose + H2O <=> AMP + D-Ribose 5-phosphate (R01054, EC 3.6.1.13, 3.6.1.-). Catalysed by ADP-ribose diphosphatase: QNH46_02620, QNH46_14865.
* alpha-D-Ribose 1-phosphate <=> D-Ribose 5-phosphate (R01057, EC 5.4.2.2, 5.4.2.7). Catalysed by phosphoglucomutase: QNH46_22310; phosphopentomutase: deoB (QNH46_20820), QNH46_23340.
* XTP => Xanthosine 5'-phosphate. XTP + H2O <=> Xanthosine 5'-phosphate + Diphosphate (R02720, EC 3.6.1.66). Catalysed by XTP/dITP diphosphohydrolase: QNH46_06985.
* dIDP <=> dITP. ATP + dIDP <=> ADP + dITP (R03530, EC 2.7.4.6). Catalysed by nucleoside-diphosphate kinase: ndk.
* dITP => 2'-Deoxyinosine 5'-phosphate. dITP + H2O <=> 2'-Deoxyinosine 5'-phosphate + Diphosphate (R03531, EC 3.6.1.66). Catalysed by XTP/dITP diphosphohydrolase: QNH46_06985.
* 2',3'-Cyclic AMP => 3'-AMP. 2',3'-Cyclic AMP + H2O <=> 3'-AMP (R03537, EC 3.1.4.16). Catalysed by 2',3'-cyclic-nucleotide 2'-phosphodiesterase / 3'-nucleotidase: QNH46_23145; 2',3'-cyclic-nucleotide 2'-phosphodiesterase: QNH46_11205.
* 3'-AMP => Adenosine. 3'-AMP + H2O <=> Adenosine + Orthophosphate (R01562, EC 3.1.3.6). Catalysed by 2',3'-cyclic-nucleotide 2'-phosphodiesterase / 3'-nucleotidase: QNH46_23145.
* 2',3'-Cyclic GMP => Guanosine 3'-phosphate. 2',3'-Cyclic GMP + H2O <=> Guanosine 3'-phosphate (R05135, EC 3.1.4.16). Catalysed by 2',3'-cyclic-nucleotide 2'-phosphodiesterase / 3'-nucleotidase: QNH46_23145; 2',3'-cyclic-nucleotide 2'-phosphodiesterase: QNH46_11205.
* Guanosine 3'-phosphate => Guanosine. Guanosine 3'-phosphate + H2O <=> Guanosine + Orthophosphate (R02148, EC 3.1.3.6). Catalysed by 2',3'-cyclic-nucleotide 2'-phosphodiesterase / 3'-nucleotidase: QNH46_23145.
* Sulfate => Adenylyl sulfate. ATP + Sulfate <=> Diphosphate + Adenylyl sulfate (R00529, EC 2.7.7.4). Catalysed by sulfate adenylyltransferase: sat (QNH46_21375).
* Adenylyl sulfate => 3'-Phosphoadenylyl sulfate. ATP + Adenylyl sulfate <=> ADP + 3'-Phosphoadenylyl sulfate (R00509, EC 2.7.1.25). Catalysed by adenylylsulfate kinase: cysC (QNH46_05905).

The pathway described above: Purine metabolism - Paenibacillus woosongensis
KEGG pathway pwn00230
Class: Metabolism > Nucleotide metabolism

Modules complete in this genome
* De novo purine biosynthesis, PRPP + glutamine => IMP (M00048)
* Adenine ribonucleotide biosynthesis, IMP => ADP,ATP (M00049)
* Guanine ribonucleotide biosynthesis, IMP => GDP,GTP (M00050)
* Deoxyribonucleotide biosynthesis, ADP/GDP/CDP/UDP => dATP/dGTP/dCTP/dUTP (M00053)
* PRPP biosynthesis, ribose-5P => PRPP (M00005)
